Organism: Phascolarctobacterium faecium JCM 30894, genome GCF_003945365.1 (Negativicutes); 8 of 11 orthologous groups of one pathway present.

- ThiC, 4-amino-2-methyl-5-hydroxymethylpyrimidine (HMP) synthase ThiC (COG0422; EC 4.1.99.17): PFJ30894_RS00445 (WP_125668751.1, 433 aa)
- ThiD, Hydroxymethylpyrimidine/phosphomethylpyrimidine kinase (COG0351; EC 2.7.1.49;EC 2.7.4.7): PFJ30894_RS00865 (WP_125668789.1, 272 aa), PFJ30894_RS07315 (WP_046431616.1, 267 aa)
- ThiS, Sulfur carrier protein ThiS (COG2104): PFJ30894_RS01520 (WP_113077893.1, 64 aa)
- ThiE, Thiamine monophosphate synthase (COG0352; EC 2.5.1.3): PFJ30894_RS01540 (WP_113077897.1, 201 aa), PFJ30894_RS07325 (WP_231997875.1, 215 aa)
- ThiG, Thiazole synthase ThiGH, ThiG subunit (COG2022; EC 2.8.1.10): PFJ30894_RS01530 (WP_125668851.1, 256 aa)
- ThiH, 2-iminoacetate synthase ThiH (COG1060; EC 4.1.99.19): PFJ30894_RS01535 (WP_113077896.1, 387 aa), PFJ30894_RS09445 (WP_125669671.1, 472 aa)
- ThiM, Hydroxyethylthiazole kinase (COG2145; EC 2.7.1.50): PFJ30894_RS07320 (WP_113077077.1, 273 aa)
- ThiN, Thiamine pyrophosphokinase (COG1564; EC 2.7.6.2): PFJ30894_RS02135 (WP_125668903.1, 236 aa)
Not found in this genome: ThiI (COG0301), ThiL (COG0611), ThiR (COG1992)

Pathway or system: Thiamine biosynthesis.
